DUMP biosynthesis in Rhodocyclus tenuis

Class: Pyrimidine metabolism. Proteins placed by automatic annotation (unreviewed entries).

Sub-pathway: dUMP from dCTP (dUTP route)
Step 1 of 2: dCTP deaminase (EC 3.5.4.13). Genes: dcd (GGD90_001743, A0A840GFR2)
  dCTP + H2O + H(+) = dUTP + NH4(+) [RHEA:22680]
Step 2 of 2: dUTP diphosphatase (EC 3.6.1.23). Genes: dut (GGD90_001185, A0A840GE33)
  dUTP + H2O = dUMP + diphosphate + H(+) [RHEA:10248]
